Type IV secretion system in Chenggangzhangella methanolivorans CHL1

Genome GCF_019797865.1 (Alphaproteobacteria); 2 of 18 orthologous groups present.

- VirJ, Type IV secretion/DNA transfer system protein VirJ (COG3946): K6K41_RS17985 (WP_261401648.1, 56 aa)
- TraF, Type IV secretion/DNA transfer system protease TraF (COG4959): K6K41_RS28185 (WP_261403268.1, 254 aa)
Not found in this genome: VirB1 (COG6031), VirB2 (COG3838), VirB3 (COG3702), VirB4 (COG3451), VirB5 (COG6032), VirB6 (COG3704), VirB7 (COG6033), VirB8 (COG3736), VirB9 (COG3504), VirB10 (COG2948), VirB11 (COG0630), VirD2 (COG3843), VirD4 (COG3505), TrbD (COG5268), TrbF (COG3701), TrbL (COG3846)
